MapMan bin: Protein translocation > nucleus > nucleocytoplasmic transport > cargo receptor activities > import karyopherin (IMB2)
Species: Acer truncatum
Database: MapMan bin assignment (PLAZA 5.0)
Identifier: 23.5.1.2.3
Parent bin: Protein translocation > nucleus > nucleocytoplasmic transport > cargo receptor activities

Genes assigned to this bin (2):
- Atru.chr13.222
- Atru.chr5.3440
